EMBL GEMs Streptomyces phaeochromogenes NRRL B 1248: Methylglyoxal Metabolism
Organism: Streptomyces phaeochromogenes NRRL B 1248
5 reactions and 9 genes.
The model file names no subsystems; reactions are grouped by the subsystem or pathway that their identifiers have in BiGG, VMH, KEGG or MetaCyc, so a group may be only a fragment of its pathway.

1. Methylglyoxal synthase, EC 4.2.3.3
   Dihydroxyacetone phosphate → Methylglyoxal + Phosphate  (cytosol)
   Genes: WP_055615510.1 (can also be spontaneous)

2. Aldose reductase (methylglyoxal), EC 1.1.1.-
   H+ + Methylglyoxal + NADPH → Acetol + NADP+  (cytosol)
   Genes: OG437_RS39855 or WP_055617364.1 or WP_055617859.1

3. L-Lactaldehyde:NADP+ 1-oxidoreductase, EC 1.2.1.49
   H+ + Methylglyoxal + NADPH → L-Lactaldehyde + NADP+  (cytosol)
   Genes: WP_055610187.1

4. Lactoylglutathione lyase, EC 4.4.1.5
   Reduced glutathione + Methylglyoxal → (R)-S-Lactoylglutathione  (cytosol)
   Genes: WP_055610863.1 or WP_055611536.1 or WP_055611662.1

5. Hydroxyacylglutathione hydrolase, EC 3.1.2.6
   H2O + (R)-S-Lactoylglutathione → Reduced glutathione + H+ + D-Lactate  (cytosol)
   Genes: WP_055615320.1

Genes: OG437_RS39855, WP_055617364.1, WP_055617859.1, WP_055615320.1, WP_055610187.1, WP_055610863.1, WP_055611536.1, WP_055611662.1, WP_055615510.1